MapMan bin: Lipid metabolism > lipid degradation > phospholipase activities > phospholipase A1 activities
Species: Oryza alta
Database: MapMan bin assignment (PLAZA 5.0)
Identifier: 5.7.2.1
Parent bin: Lipid metabolism > lipid degradation > phospholipase activities
Child terms with annotated genes: Lipid metabolism > lipid degradation > phospholipase activities > phospholipase A1 activities > phospholipase A1 (PC-PLA1) (36); Lipid metabolism > lipid degradation > phospholipase activities > phospholipase A1 activities > phospholipase A1 (PA-PLA1) (2); Lipid metabolism > lipid degradation > phospholipase activities > phospholipase A1 activities > phosphatidylglycerol lipase (PLIP1) (4)

Lipid metabolism > lipid degradation > phospholipase activities > phospholipase A1 activities > phospholipase A1 (PC-PLA1) (36):
- GWHGAZTO004126
- GWHGAZTO004127
- GWHGAZTO004131
- GWHGAZTO004138
- GWHGAZTO004666
- GWHGAZTO006450
- GWHGAZTO006451
- GWHGAZTO009826
- GWHGAZTO010423
- GWHGAZTO011391
- GWHGAZTO011402
- GWHGAZTO013665
- GWHGAZTO019847
- GWHGAZTO022565
- GWHGAZTO025767
- GWHGAZTO034626
- GWHGAZTO036314
- GWHGAZTO036315
- GWHGAZTO046683
- GWHGAZTO056461
- GWHGAZTO056462
- GWHGAZTO056467
- GWHGAZTO056473
- GWHGAZTO057040
- GWHGAZTO058793
- GWHGAZTO058796
- GWHGAZTO062093
- GWHGAZTO062619
- GWHGAZTO063500
- GWHGAZTO063503
- GWHGAZTO065590
- GWHGAZTO071498
- GWHGAZTO083529
- GWHGAZTO085203
- GWHGAZTO085204
- GWHGAZTO093533

Lipid metabolism > lipid degradation > phospholipase activities > phospholipase A1 activities > phospholipase A1 (PA-PLA1) (2):
- GWHGAZTO046389
- GWHGAZTO093316

Lipid metabolism > lipid degradation > phospholipase activities > phospholipase A1 activities > phosphatidylglycerol lipase (PLIP1) (4):
GWHGAZTO003877 GWHGAZTO040296 GWHGAZTO054243 GWHGAZTO056218
